Pentose phosphate pathway in Paraclostridium benzoelyticum

Class: Carbohydrate degradation. Proteins placed by automatic annotation (unreviewed entries).

Sub-pathway: D-glyceraldehyde 3-phosphate and beta-D-fructose 6-phosphate from D-ribose 5-phosphate and D-xylulose 5-phosphate (non-oxidative stage)
Step 2 of 3: transaldolase (EC 2.2.1.2). Genes: tal (VN21_17190, A0A0M3DB69), tal (VN21_01145, A0A0M3DKA0)
  D-sedoheptulose 7-phosphate + D-glyceraldehyde 3-phosphate = D-erythrose 4-phosphate + beta-D-fructose 6-phosphate [RHEA:17053]
